Organism: Brassica rapa
Source: MapMan bin assignment (PLAZA 5.0)

Genes assigned to this bin (2):
- BraA05t22872Z
- BraA01t04433Z

MapMan bin: Lipid metabolism > galactolipid and sulfolipid biosynthesis > galactolipid galactosyltransferase (SFR2)
Identifier: 5.3.4
Parent bin: Lipid metabolism > galactolipid and sulfolipid biosynthesis
